L-tryptophan biosynthesis in Phenylobacterium deserti

Class: Amino-acid biosynthesis. Proteins placed by automatic annotation (unreviewed entries).

Sub-pathway: L-tryptophan from chorismate
Step 1 of 5: anthranilate synthase (EC 4.1.3.27). Genes: trpE (DJ018_12340, A0A328AJC4)
  chorismate + L-glutamine = anthranilate + pyruvate + L-glutamate + H(+) [RHEA:21732]
Step 2 of 5: anthranilate phosphoribosyltransferase (EC 2.4.2.18). Genes: trpD (DJ018_12325, A0A328AEJ0)
  N-(5-phospho-beta-D-ribosyl)anthranilate + diphosphate = 5-phospho-alpha-D-ribose 1-diphosphate + anthranilate [RHEA:11768]
Step 3 of 5: phosphoribosylanthranilate isomerase (EC 5.3.1.24). Genes: trpF (DJ018_03840, A0A328AR41)
  N-(5-phospho-beta-D-ribosyl)anthranilate = 1-(2-carboxyphenylamino)-1-deoxy-D-ribulose 5-phosphate [RHEA:21540]
Step 4 of 5: indole-3-glycerol-phosphate synthase (EC 4.1.1.48). Genes: trpC (DJ018_12320, A0A328AHV4)
  1-(2-carboxyphenylamino)-1-deoxy-D-ribulose 5-phosphate + H(+) = (1S,2R)-1-C-(indol-3-yl)glycerol 3-phosphate + CO2 + H2O [RHEA:23476]
Step 5 of 5: tryptophan synthase (EC 4.2.1.20). Genes: trpA (DJ018_03850, A0A328ARD2), trpB (DJ018_03845, A0A328AW67)
  (1S,2R)-1-C-(indol-3-yl)glycerol 3-phosphate + L-serine = D-glyceraldehyde 3-phosphate + L-tryptophan + H2O [RHEA:10532]
